Selenocysteinyl-tRNA(Sec) biosynthesis in Tanticharoenia sakaeratensis NBRC 103193

Class: Aminoacyl-tRNA biosynthesis. Proteins placed by automatic annotation (unreviewed entries).

Sub-pathway: L-seryl-tRNA(Sec) from L-serine and tRNA(Sec)
Step 1 of 1: serine--tRNA ligase (EC 6.1.1.11). Genes: serS (Tasa_017_081, A0A0D6MLK6)
  tRNA(Sec) + L-serine + ATP = L-seryl-tRNA(Sec) + AMP + diphosphate + H(+) [RHEA:42580]
  tRNA(Ser) + L-serine + ATP = L-seryl-tRNA(Ser) + AMP + diphosphate + H(+) [RHEA:12292]
